Flp/Tad pili in Dermabacter vaginalis AD1-86

Genome GCF_001678905.1 (Actinomycetota); 5 of 12 orthologous groups present.

- CpaB, Flp/Tad pilus assembly protein CpaB/RcpC (COG3745): DAD186_RS07350 (WP_167550770.1, 217 aa)
- CpaE, Flp/Tad pilus assembly ATPase CpaE/TadZ, contains N-terminal REC/TadZ_N domain (COG4963): DAD186_RS07345 (WP_065248113.1, 395 aa), DAD186_RS09215 (WP_065248418.1, 371 aa)
- CpaF, Flp/Tad pilus assembly ATPase CpaF/TadA (COG4962): DAD186_RS07305 (WP_065248786.1, 407 aa), DAD186_RS09220 (WP_065248419.1, 382 aa)
- TadB, Flp/Tad pilus assembly platform protein TadB (COG4965): DAD186_RS07300 (WP_065248106.1, 292 aa), DAD186_RS09225 (WP_065248420.1, 330 aa)
- TadC, Flp/Tad pilus assembly platform protein TadC (COG2064): DAD186_RS07295 (WP_065248105.1, 318 aa)
Not found in this genome: CpaA (COG4960), CpaC (COG4964), Flp (COG3847), RcpB (COG6008), TadD (COG5010), TadE (COG4961), TadF (COG6007)
